RNA biosynthesis > transcriptional regulation > GRF-GIF transcription factor complex
Arabidopsis thaliana, MapMan bin assignment (MapMan store resource 532)

Identifier: 15.5.50
Parent bin: RNA biosynthesis > transcriptional regulation
Child terms with annotated genes: RNA biosynthesis > transcriptional regulation > GRF-GIF transcription factor complex > component GRF (9); RNA biosynthesis > transcriptional regulation > GRF-GIF transcription factor complex > cofactor component GIF (3)

RNA biosynthesis > transcriptional regulation > GRF-GIF transcription factor complex > component GRF (9):
GRF7 GRF9 GRF3 GRF6 GRF1 GRF2 GRF8 GRF5 GRF4

RNA biosynthesis > transcriptional regulation > GRF-GIF transcription factor complex > cofactor component GIF (3):
- AN3 (SSXT family protein)
- GIF2 (GRF1-interacting factor 2)
- GIF3 (GRF1-interacting factor 3)
